Tetrahydrofolate interconversion in Ammonifex degensii KC4

Class: One-carbon metabolism. Proteins placed by automatic annotation (unreviewed entries).

Member: glycine hydroxymethyltransferase (EC 2.1.2.1). Genes: glyA (Adeg_0071, C9RAD8)
  (6R)-5,10-methylene-5,6,7,8-tetrahydrofolate + glycine + H2O = (6S)-5,6,7,8-tetrahydrofolate + L-serine [RHEA:15481]
Member: methylenetetrahydrofolate reductase (NADH) (EC 1.5.1.54); methylenetetrahydrofolate reductase [NAD(P)H] (EC 1.5.1.20). Genes: Adeg_0345 (C9RB79)
  (6S)-5-methyl-5,6,7,8-tetrahydrofolate + NAD(+) = (6R)-5,10-methylene-5,6,7,8-tetrahydrofolate + NADH + H(+) [RHEA:19821]
Member: formate--tetrahydrofolate ligase (EC 6.3.4.3). Genes: fhs (Adeg_2057, C9RA06)
  (6S)-5,6,7,8-tetrahydrofolate + formate + ATP = (6R)-10-formyltetrahydrofolate + ADP + phosphate [RHEA:20221]
Member: methenyltetrahydrofolate cyclohydrolase (EC 3.5.4.9); methylenetetrahydrofolate dehydrogenase (NADP(+)) (EC 1.5.1.5). Genes: folD (Adeg_1278, C9R7V9)
  (6R)-5,10-methenyltetrahydrofolate + H2O = (6R)-10-formyltetrahydrofolate + H(+) [RHEA:23700]
  (6R)-5,10-methylene-5,6,7,8-tetrahydrofolate + NADP(+) = (6R)-5,10-methenyltetrahydrofolate + NADPH [RHEA:22812]
